One subsystem of Gut microbiome atlas model msp_1249, a genome-scale metabolic model of unclassified Prevotella (metagenomic species pangenome msp_1249): 148 reactions.
The model file names no subsystems; reactions are grouped by the subsystem or pathway that their identifiers have in BiGG, VMH, KEGG or MetaCyc, so a group may be only a fragment of its pathway.

reaction | equation | compartment | EC | gene rule | PMID
t_Cl | Cl- [boundary] ⇌ Cl- [cytosol] | several | - | - | -
t_Sulfate | Sulfate [boundary] ⇌ Sulfate [cytosol] | several | - | - | -
t_Cu2+ | Cu2+ [boundary] ⇌ Cu2+ [cytosol] | several | - | - | -
t_Mg | Mg [boundary] ⇌ Mg [cytosol] | several | - | - | -
t_Ca2+ | Ca2+ [boundary] ⇌ Ca2+ [cytosol] | several | - | - | -
t_NH3 | NH3 [boundary] ⇌ NH3 [cytosol] | several | - | - | -
t_H2O | H2O [boundary] ⇌ H2O [cytosol] | several | - | - | -
t_Biomass | Biomass [boundary] ⇌ Biomass [cytosol] | several | - | - | -
t_Butyrate | Butyrate [boundary] ⇌ Butyrate [cytosol] | several | - | - | -
t_D-Lactate | D-Lactate [boundary] ⇌ D-Lactate [cytosol] | several | - | - | -
t_Formate | Formate [boundary] ⇌ Formate [cytosol] | several | - | - | -
t_Nitrite | Nitrite [boundary] ⇌ Nitrite [cytosol] | several | - | - | -
t_Phosphate | Phosphate [boundary] ⇌ Phosphate [cytosol] | several | - | - | -
t_Propionate | Propionate [boundary] ⇌ Propionate [cytosol] | several | - | - | -
t_O2 | O2 [boundary] ⇌ O2 [cytosol] | several | - | - | -
t_D-Glucose | D-Glucose [boundary] ⇌ D-Glucose [cytosol] | several | - | - | -
t_CO2 | CO2 [boundary] ⇌ CO2 [cytosol] | several | - | - | -
t_Acetate | Acetate [boundary] ⇌ Acetate [cytosol] | several | - | - | -
t_Succinate | Succinate [boundary] ⇌ Succinate [cytosol] | several | - | - | -
t_H2S | H2S [boundary] ⇌ H2S [cytosol] | several | - | - | -
t_Fe2 | Fe2+ [boundary] ⇌ Fe2+ [cytosol] | several | - | - | -
t_fe3 | fe3 [boundary] ⇌ fe3 [cytosol] | several | - | - | -
t_Acetaldehyde | Acetaldehyde [boundary] ⇌ Acetaldehyde [cytosol] | several | - | - | -
t_Adenosine | Adenosine [boundary] ⇌ Adenosine [cytosol] | several | - | - | -
t_AMP | AMP [boundary] ⇌ AMP [cytosol] | several | - | - | -
t_Amylotriose | Amylotriose [boundary] ⇌ Amylotriose [cytosol] | several | - | - | -
t_BIOT | BIOT [boundary] ⇌ BIOT [cytosol] | several | - | - | -
t_Choline | Choline [boundary] ⇌ Choline [cytosol] | several | - | - | -
t_Cytidine | Cytidine [boundary] ⇌ Cytidine [cytosol] | several | - | - | -
t_Cytosine | Cytosine [boundary] ⇌ Cytosine [cytosol] | several | - | - | -
t_DAlanine | D-Alanine [boundary] ⇌ D-Alanine [cytosol] | several | - | - | -
t_Deoxyadenosine | Deoxyadenosine [boundary] ⇌ Deoxyadenosine [cytosol] | several | - | - | -
t_Deoxycytidine | Deoxycytidine [boundary] ⇌ Deoxycytidine [cytosol] | several | - | - | -
t_Deoxyguanosine | Deoxyguanosine [boundary] ⇌ Deoxyguanosine [cytosol] | several | - | - | -
t_Deoxyinosine | Deoxyinosine [boundary] ⇌ Deoxyinosine [cytosol] | several | - | - | -
t_Deoxyuridine | Deoxyuridine [boundary] ⇌ Deoxyuridine [cytosol] | several | - | - | -
t_DRibose | D-Ribose [boundary] ⇌ D-Ribose [cytosol] | several | - | - | -
t_GLUM | GLUM [boundary] ⇌ GLUM [cytosol] | several | - | - | -
t_Glycerol | Glycerol [boundary] ⇌ Glycerol [cytosol] | several | - | - | -
t_GSH | GSH [boundary] ⇌ GSH [cytosol] | several | - | - | -
t_Guanine | Guanine [boundary] ⇌ Guanine [cytosol] | several | - | - | -
t_H2S2O3 | H2S2O3 [boundary] ⇌ H2S2O3 [cytosol] | several | - | - | -
t_Heme | Heme [boundary] ⇌ Heme [cytosol] | several | - | - | -
t_Homocysteine | Homocysteine [boundary] ⇌ Homocysteine [cytosol] | several | - | - | -
t_HYXN | HYXN [boundary] ⇌ HYXN [cytosol] | several | - | - | -
t_Inosine | Inosine [boundary] ⇌ Inosine [cytosol] | several | - | - | -
t_LACT | LACT [boundary] ⇌ LACT [cytosol] | several | - | - | -
t_LAlanine | L-Alanine [boundary] ⇌ L-Alanine [cytosol] | several | - | - | -
t_LArabinose | L-Arabinose [boundary] ⇌ L-Arabinose [cytosol] | several | - | - | -
t_LArginine | L-Arginine [boundary] ⇌ L-Arginine [cytosol] | several | - | - | -
t_LAsparagine | L-Asparagine [boundary] ⇌ L-Asparagine [cytosol] | several | - | - | -
t_LAspartate | L-Aspartate [boundary] ⇌ L-Aspartate [cytosol] | several | - | - | -
t_LCysteine | L-Cysteine [boundary] ⇌ L-Cysteine [cytosol] | several | - | - | -
t_LGlutamate | L-Glutamate [boundary] ⇌ L-Glutamate [cytosol] | several | - | - | -
t_LGlutamine | L-Glutamine [boundary] ⇌ L-Glutamine [cytosol] | several | - | - | -
t_LHistidine | L-Histidine [boundary] ⇌ L-Histidine [cytosol] | several | - | - | -
t_LInositol | L-Inositol [boundary] ⇌ L-Inositol [cytosol] | several | - | - | -
t_LIsoleucine | L-Isoleucine [boundary] ⇌ L-Isoleucine [cytosol] | several | - | - | -
t_LLeucine | L-Leucine [boundary] ⇌ L-Leucine [cytosol] | several | - | - | -
t_LLysine | L-Lysine [boundary] ⇌ L-Lysine [cytosol] | several | - | - | -
t_LMethionine | L-Methionine [boundary] ⇌ L-Methionine [cytosol] | several | - | - | -
t_LPhenylalanine | L-Phenylalanine [boundary] ⇌ L-Phenylalanine [cytosol] | several | - | - | -
t_LThreonine | L-Threonine [boundary] ⇌ L-Threonine [cytosol] | several | - | - | -
t_LTryptophan | L-Tryptophan [boundary] ⇌ L-Tryptophan [cytosol] | several | - | - | -
t_LTyrosine | L-Tyrosine [boundary] ⇌ L-Tyrosine [cytosol] | several | - | - | -
t_LValine | L-Valine [boundary] ⇌ L-Valine [cytosol] | several | - | - | -
t_Maltose | Maltose [boundary] ⇌ Maltose [cytosol] | several | - | - | -
t_Niacin | Niacin [boundary] ⇌ Niacin [cytosol] | several | - | - | -
t_Ornithine | Ornithine [boundary] ⇌ Ornithine [cytosol] | several | - | - | -
t_PPi | PPi [boundary] ⇌ PPi [cytosol] | several | - | - | -
t_XAN | XAN [boundary] ⇌ XAN [cytosol] | several | - | - | -
t_5Deoxyadenosine | 5'-Deoxyadenosine [boundary] ⇌ 5'-Deoxyadenosine [cytosol] | several | - | - | -
t_Acetoacetate | Acetoacetate [boundary] ⇌ Acetoacetate [cytosol] | several | - | - | -
t_Calomide | Calomide [boundary] ⇌ Calomide [cytosol] | several | - | - | -
t_Cbl | Cbl [boundary] ⇌ Cbl [cytosol] | several | - | - | -
t_CysGly | Cys-Gly [boundary] ⇌ Cys-Gly [cytosol] | several | - | - | -
t_Glycine | Glycine [boundary] ⇌ Glycine [cytosol] | several | - | - | -
t_Glycolaldehyde | Glycolaldehyde [boundary] ⇌ Glycolaldehyde [cytosol] | several | - | - | -
t_LProline | L-Proline [boundary] ⇌ L-Proline [cytosol] | several | - | - | -
t_Maltohexaose | Maltohexaose [boundary] ⇌ Maltohexaose [cytosol] | several | - | - | -
t_Methanol | Methanol [boundary] ⇌ Methanol [cytosol] | several | - | - | -
t_NAcetylDglucosamine | N-Acetyl-D-glucosamine [boundary] ⇌ N-Acetyl-D-glucosamine [cytosol] | several | - | - | -
t_Putrescine | Putrescine [boundary] ⇌ Putrescine [cytosol] | several | - | - | -
t_Pyridoxal | Pyridoxal [boundary] ⇌ Pyridoxal [cytosol] | several | - | - | -
t_Riboflavin | Riboflavin [boundary] ⇌ Riboflavin [cytosol] | several | - | - | -
t_Sorbitol | Sorbitol [boundary] ⇌ Sorbitol [cytosol] | several | - | - | -
t_Spermidine | Spermidine [boundary] ⇌ Spermidine [cytosol] | several | - | - | -
t_Sucrose | Sucrose [boundary] ⇌ Sucrose [cytosol] | several | - | - | -
t_Taurine | Taurine [boundary] ⇌ Taurine [cytosol] | several | - | - | -
t_Thiamin | Thiamin [boundary] ⇌ Thiamin [cytosol] | several | - | - | -
t_Thyminose | Thyminose [boundary] ⇌ Thyminose [cytosol] | several | - | - | -
t_Uracil | Uracil [boundary] ⇌ Uracil [cytosol] | several | - | - | -
t_Uridine | Uridine [boundary] ⇌ Uridine [cytosol] | several | - | - | -
t_Mn2+ | Mn2+ [boundary] ⇌ Mn2+ [cytosol] | several | - | - | -
t_Fumarate | Fumarate [boundary] ⇌ Fumarate [cytosol] | several | - | - | -
t_Oxidized glutathione | Oxidized glutathione [boundary] ⇌ Oxidized glutathione [cytosol] | several | - | - | -
t_Adenine | Adenine [boundary] ⇌ Adenine [cytosol] | several | - | - | -
t_Nicotinamide | Nicotinamide [boundary] ⇌ Nicotinamide [cytosol] | several | - | - | -
t_4-Hydroxybenzoate | 4-Hydroxybenzoate [boundary] ⇌ 4-Hydroxybenzoate [cytosol] | several | - | - | -
t_Co2+ | Co2+ [boundary] ⇌ Co2+ [cytosol] | several | - | - | -
t_D-Glutamate | D-Glutamate [boundary] ⇌ D-Glutamate [cytosol] | several | - | - | -
t_Nitrate | Nitrate [boundary] ⇌ Nitrate [cytosol] | several | - | - | -
t_Chorismate | Chorismate [boundary] ⇌ Chorismate [cytosol] | several | - | - | -
t_Folate | Folate [boundary] ⇌ Folate [cytosol] | several | - | - | -
t_Siroheme | Siroheme [boundary] ⇌ Siroheme [cytosol] | several | - | - | -
t_Menaquinone 7 | Menaquinone 7 [boundary] ⇌ Menaquinone 7 [cytosol] | several | - | - | -
NADH dehydrogenase (menaquinone-7 & 4 protons) | NADH [cytosol] + 5 H+ [cytosol] + Menaquinone 7 [cytosol] → NAD [cytosol] + mql7 [cytosol] + 4 H+ [extracellularC] | several | 1.6.5.3 | - | -
NADH dehydrogenase (Menaquinone 7 & 2 protons) | NADH [cytosol] + 3 H+ [cytosol] + Menaquinone 7 [cytosol] → NAD [cytosol] + mql7 [cytosol] + 2 H+ [extracellularC] | several | - | - | -
t_2-Demethylmenaquinone 8 | 2-Demethylmenaquinone 8 [boundary] ⇌ 2-Demethylmenaquinone 8 [cytosol] | several | - | - | -
NADH dehydrogenase (demethylmenaquinone-8 & 3 protons) (periplasm) | NADH [cytosol] + 2-Demethylmenaquinone 8 [cytosol] + H+ [extracellularC] → NAD [cytosol] + 2-Demethylmenaquinol 8 [cytosol] | several | 1.6.5.3 | - | -
NADH dehydrogenase (demethylmenaquinone-8 & 2.8 protons) | NADH [cytosol] + 3.8 H+ [cytosol] + 2-Demethylmenaquinone 8 [cytosol] → NAD [cytosol] + 2-Demethylmenaquinol 8 [cytosol] + 2.8 H+ [extracellularC] | several | 1.6.5.3 | - | -
t_Menaquinone 8 | Menaquinone 8 [boundary] ⇌ Menaquinone 8 [cytosol] | several | - | - | -
NADH dehydrogenase (menaquinone-8 & 3 protons) (periplasm) | NADH [cytosol] + 4 H+ [cytosol] + Menaquinone 8 [cytosol] → NAD [cytosol] + Menaquinol 8 [cytosol] + 3 H+ [extracellularC] | several | 1.6.5.3 | - | -
NADH dehydrogenase (menaquinone-8 & 2 protons) | NADH [cytosol] + 3 H+ [cytosol] + Menaquinone 8 [cytosol] → NAD [cytosol] + Menaquinol 8 [cytosol] + 2 H+ [extracellularC] | several | 1.6.5.3 | - | -
t_Ubiquinone-8 | Ubiquinone-8 [boundary] ⇌ Ubiquinone-8 [cytosol] | several | - | - | -
t_2-Oxobutyrate | 2-Oxobutyrate [boundary] ⇌ 2-Oxobutyrate [cytosol] | several | - | - | -
t_3MOP | 3MOP [boundary] ⇌ 3MOP [cytosol] | several | - | - | -
t_ABEE | ABEE [boundary] ⇌ ABEE [cytosol] | several | - | - | -
t_Neu5Ac | Neu5Ac [boundary] ⇌ Neu5Ac [cytosol] | several | - | - | -
t_Glycerol-3-phosphate | Glycerol-3-phosphate [boundary] ⇌ Glycerol-3-phosphate [cytosol] | several | - | - | -
t_H+ | H+ [boundary] ⇌ H+ [cytosol] | several | - | - | -
t_indol | indol [boundary] ⇌ indol [cytosol] | several | - | - | -
t_Nicotinamide ribonucleotide | Nicotinamide ribonucleotide [boundary] ⇌ Nicotinamide ribonucleotide [cytosol] | several | - | - | -
t_PAN | PAN [boundary] ⇌ PAN [cytosol] | several | - | - | -
t_Pyridoxal phosphate | Pyridoxal phosphate [boundary] ⇌ Pyridoxal phosphate [cytosol] | several | - | - | -
t_Zn2+ | Zn2+ [boundary] ⇌ Zn2+ [cytosol] | several | - | - | -
t_1,2-Diacyl-sn-glycerol dioctadecanoyl | 1,2-Diacyl-sn-glycerol dioctadecanoyl [boundary] ⇌ 1,2-Diacyl-sn-glycerol dioctadecanoyl [cytosol] | several | - | - | -
t_meso-2,6-Diaminopimelate | meso-2,6-Diaminopimelate [boundary] ⇌ meso-2,6-Diaminopimelate [cytosol] | several | - | - | -
t_L-Serine | L-Serine [boundary] ⇌ L-Serine [cytosol] | several | - | - | -
t_D-Fructose | D-Fructose [boundary] ⇌ D-Fructose [cytosol] | several | - | - | -
t_D-Mannose | D-Mannose [boundary] ⇌ D-Mannose [cytosol] | several | - | - | -
t_D-Mannitol | D-Mannitol [boundary] ⇌ D-Mannitol [cytosol] | several | - | - | -
t_beta D-Galactose | beta D-Galactose [boundary] ⇌ beta D-Galactose [cytosol] | several | - | - | -
t_L-Fucose | L-Fucose [boundary] ⇌ L-Fucose [cytosol] | several | - | - | -
t_Arabinan | Arabinan [boundary] ⇌ Arabinan [cytosol] | several | - | - | -
t_Starch | Starch [boundary] ⇌ Starch [cytosol] | several | - | - | -
t_octanoate | octanoate [boundary] ⇌ octanoate [cytosol] | several | - | - | -
t_Melibiose | Melibiose [boundary] ⇌ Melibiose [cytosol] | several | - | - | -
t_Amylose | Amylose [boundary] ⇌ Amylose [cytosol] | several | - | - | -
t_Raffinose_Melitose | Melitose [boundary] ⇌ Melitose [cytosol] | several | - | - | -
t_Isovaleric_acid | Isovaleric acid [boundary] ⇌ Isovaleric acid [cytosol] | several | - | - | -
t_H2O2 | H2O2 [boundary] ⇌ H2O2 [cytosol] | several | - | - | -
NADH dehydrogenase (ubiquinone-8 & 3 protons) (periplasm) | NADH [cytosol] + 4 H+ [cytosol] + Ubiquinone-8 [cytosol] → NAD [cytosol] + Ubiquinol-8 [cytosol] + 3 H+ [extracellularC] | several | 1.6.5.3 | - | -
NADH:ubiquinone oxidoreductase | QH2 [cytosol] → Q [cytosol] + 2 H+ [extracellularC] | several | 1.6.5.3, 1.6.99.3 | - | -
NADH dehydrogenase (ubiquinone-8 & 4 protons) | NADH [cytosol] + 5 H+ [cytosol] + Ubiquinone-8 [cytosol] → NAD [cytosol] + Ubiquinol-8 [cytosol] + 4 H+ [extracellularC] | several | 1.6.5.3 | - | -
NADH dehydrogenase (methylmenaquinone-7 & 4 protons) | NADH [cytosol] + 5 H+ [cytosol] + methylmenaquinone 7 [cytosol] → NAD [cytosol] + methymenaquinol 7 [cytosol] + 4 H+ [extracellularC] | several | 1.6.5.3 | - | -
NADH dehydrogenase (ubiquinone-8 & 3.5 protons) | NADH [cytosol] + 4.5 H+ [cytosol] + Ubiquinone-8 [cytosol] → NAD [cytosol] + Ubiquinol-8 [cytosol] + 3.5 H+ [extracellularC] | several | 1.6.5.3 | - | -
t_Sulfite | Sulfite [boundary] ⇌ Sulfite [cytosol] | several | - | - | -

Subsystem: Transport